Organism: Callithrix jacchus

Ligands in cell-cell communication lists:
- PDPN: listed by ConnectomeDB2025; inferred from the human pair; PMID 34879110
- PECAM1: listed by ConnectomeDB2025; inferred from the human pair; PMID 17580308
- PRTN3: listed by ConnectomeDB2025; inferred from the human pair; PMID 30236159

Receptor: ENSCJAG00000013647